Organism: Rynchops niger. Proteins placed by automatic annotation (unreviewed entries).

Member: 3-hydroxyacyl-[acyl-carrier-protein] dehydratase (EC 4.2.1.59); 3-oxoacyl-[acyl-carrier-protein] reductase (EC 1.1.1.100); beta-ketoacyl-[acyl-carrier-protein] synthase I (EC 2.3.1.41); [acyl-carrier-protein] S-malonyltransferase (EC 2.3.1.39); enoyl-[acyl-carrier-protein] reductase (NADPH, Re-specific) (EC 1.3.1.39); enoyl-[acyl-carrier-protein] reductase (EC 1.3.1.104); oleoyl-[acyl-carrier-protein] hydrolase (EC 3.1.2.14); [acyl-carrier-protein] S-acetyltransferase (EC 2.3.1.38). Genes: Fasn (RYNNIG_R15050, A0A7L1JRG7)
  a (3R)-hydroxyacyl-[ACP] = a (2E)-enoyl-[ACP] + H2O [RHEA:13097]
  (3R)-hydroxydecanoyl-[ACP] = (2E)-decenoyl-[ACP] + H2O [RHEA:41860]
  a (3R)-hydroxyacyl-[ACP] + NADP(+) = a 3-oxoacyl-[ACP] + NADPH + H(+) [RHEA:17397]
  a fatty acyl-[ACP] + malonyl-[ACP] + H(+) = a 3-oxoacyl-[ACP] + holo-[ACP] + CO2 [RHEA:22836]
  holo-[ACP] + malonyl-CoA = malonyl-[ACP] + CoA [RHEA:41792]
  hexanoyl-[ACP] + malonyl-[ACP] + H(+) = 3-oxooctanoyl-[ACP] + holo-[ACP] + CO2 [RHEA:41836]
  decanoyl-[ACP] + malonyl-[ACP] + H(+) = 3-oxododecanoyl-[ACP] + holo-[ACP] + CO2 [RHEA:41868]
  tetradecanoyl-[ACP] + malonyl-[ACP] + H(+) = 3-oxohexadecanoyl-[ACP] + holo-[ACP] + CO2 [RHEA:41900]
  dodecanoyl-[ACP] + malonyl-[ACP] + H(+) = 3-oxotetradecanoyl-[ACP] + holo-[ACP] + CO2 [RHEA:41884]
  octanoyl-[ACP] + malonyl-[ACP] + H(+) = 3-oxodecanoyl-[ACP] + holo-[ACP] + CO2 [RHEA:41852]
  butanoyl-[ACP] + malonyl-[ACP] + H(+) = 3-oxohexanoyl-[ACP] + holo-[ACP] + CO2 [RHEA:41820]
  a 2,3-saturated acyl-[ACP] + NADP(+) = a (2E)-enoyl-[ACP] + NADPH + H(+) [RHEA:22564]
  (3R)-hydroxyhexadecanoyl-[ACP] = (2E)-hexadecenoyl-[ACP] + H2O [RHEA:41908]
  3-oxohexanoyl-[ACP] + NADPH + H(+) = (3R)-hydroxyhexanoyl-[ACP] + NADP(+) [RHEA:41824]
  hexadecanoyl-[ACP] + malonyl-[ACP] + H(+) = 3-oxooctadecanoyl-[ACP] + holo-[ACP] + CO2 [RHEA:41916]
  (3R)-hydroxybutanoyl-[ACP] = (2E)-butenoyl-[ACP] + H2O [RHEA:41808]
  3-oxooctanoyl-[ACP] + NADPH + H(+) = (3R)-hydroxyoctanoyl-[ACP] + NADP(+) [RHEA:41840]
  (3R)-hydroxytetradecanoyl-[ACP] = (2E)-tetradecenoyl-[ACP] + H2O [RHEA:41892]
  (3R)-hydroxyhexanoyl-[ACP] = (2E)-hexenoyl-[ACP] + H2O [RHEA:41828]
  3-oxodecanoyl-[ACP] + NADPH + H(+) = (3R)-hydroxydecanoyl-[ACP] + NADP(+) [RHEA:41856]
  3-oxobutanoyl-[ACP] + NADPH + H(+) = (3R)-hydroxybutanoyl-[ACP] + NADP(+) [RHEA:41804]
  (3R)-hydroxyoctanoyl-[ACP] = (2E)-octenoyl-[ACP] + H2O [RHEA:41844]
  3-oxohexadecanoyl-[ACP] + NADPH + H(+) = (3R)-hydroxyhexadecanoyl-[ACP] + NADP(+) [RHEA:41904]
  (3R)-hydroxydodecanoyl-[ACP] = (2E)-dodecenoyl-[ACP] + H2O [RHEA:41876]
  (2E)-butenoyl-[ACP] + NADPH + H(+) = butanoyl-[ACP] + NADP(+) [RHEA:41812]
  (2E)-hexenoyl-[ACP] + NADPH + H(+) = hexanoyl-[ACP] + NADP(+) [RHEA:41832]
  (2E)-hexadecenoyl-[ACP] + NADPH + H(+) = hexadecanoyl-[ACP] + NADP(+) [RHEA:41912]
  hexadecanoyl-[ACP] + H2O = hexadecanoate + holo-[ACP] + H(+) [RHEA:41932]
  (2E)-tetradecenoyl-[ACP] + NADPH + H(+) = tetradecanoyl-[ACP] + NADP(+) [RHEA:41896]
  holo-[ACP] + acetyl-CoA = acetyl-[ACP] + CoA [RHEA:41788]
  3-oxooctadecanoyl-[ACP] + NADPH + H(+) = (3R)-hydroxyoctadecanoyl-[ACP] + NADP(+) [RHEA:41920]
  acetyl-[ACP] + malonyl-[ACP] + H(+) = 3-oxobutanoyl-[ACP] + holo-[ACP] + CO2 [RHEA:41800]
  3-oxotetradecanoyl-[ACP] + NADPH + H(+) = (3R)-hydroxytetradecanoyl-[ACP] + NADP(+) [RHEA:41888]
  (2E)-decenoyl-[ACP] + NADPH + H(+) = decanoyl-[ACP] + NADP(+) [RHEA:41864]
  (2E)-dodecenoyl-[ACP] + NADPH + H(+) = dodecanoyl-[ACP] + NADP(+) [RHEA:41880]
  tetradecanoyl-[ACP] + H2O = tetradecanoate + holo-[ACP] + H(+) [RHEA:30123]
  3-oxododecanoyl-[ACP] + NADPH + H(+) = (3R)-hydroxydodecanoyl-[ACP] + NADP(+) [RHEA:41872]
  (2E)-octenoyl-[ACP] + NADPH + H(+) = octanoyl-[ACP] + NADP(+) [RHEA:41848]
  (3R)-hydroxyoctadecanoyl-[ACP] = (2E)-octadecenoyl-[ACP] + H2O [RHEA:41924]
  (2E)-octadecenoyl-[ACP] + NADPH + H(+) = octadecanoyl-[ACP] + NADP(+) [RHEA:41928]
Member: [acyl-carrier-protein] S-malonyltransferase (EC 2.3.1.39). Genes: Mcat (RYNNIG_R11110, A0A7L1JZ16), Dep5 (RYNNIG_R08820, A0A7L1KII6)
  holo-[ACP] + malonyl-CoA = malonyl-[ACP] + CoA [RHEA:41792]
Member: very-long-chain (3R)-3-hydroxyacyl-CoA dehydratase (EC 4.2.1.134). Genes: Hacd1 (RYNNIG_R11609, A0A7L1JGI5), Hacd2 (RYNNIG_R05015, A0A7L1K293), Hacd3 (RYNNIG_R04827, A0A7L1KE93), Hacd4 (RYNNIG_R11597, A0A7L1KHF0)
  a very-long-chain (3R)-3-hydroxyacyl-CoA = a very-long-chain (2E)-enoyl-CoA + H2O [RHEA:45812]
  (3R)-hydroxyhexadecanoyl-CoA = (2E)-hexadecenoyl-CoA + H2O [RHEA:39159]

Pathway: fatty acid biosynthesis (lipid metabolism) in Rynchops niger.
